Fatty acid beta-oxidation in Penicillium decumbens

Class: Lipid metabolism. Proteins placed by automatic annotation (unreviewed entries).

Member: enoyl-CoA hydratase 2 (EC 4.2.1.119); (3R)-hydroxyacyl-CoA dehydrogenase (EC 1.1.1.n12). Genes: PENDEC_c014G02056 (A0A1V6P9U0)
  a (3R)-3-hydroxyacyl-CoA = a (2E)-enoyl-CoA + H2O [RHEA:26526]
  a (3R)-3-hydroxyacyl-CoA + NAD(+) = a 3-oxoacyl-CoA + NADH + H(+) [RHEA:32711]
Other members. Genes: PENDEC_c003G06672 (A0A1V6PIT6)
